Clusters of the STRING functional association network
Organism: Yersinia pestis CO92

Mixed, incl. C-C_Bond_Lyase of the TIM-Barrel fold, and TerD domain: YPO_RS02465, YPO_RS02475, YPO_RS02480, YPO_RS02485, terE
TerD domain, and Tellurite resistance protein TerB: terZ, terA, terB, terC, terD
Von Willebrand factor (vWF) type A domain, and TerD domain: YPO_RS03945, YPO_RS03950, YPO_RS03955, YPO_RS03960, terX
Mixed, incl. Toxin HigB-like, and Phage derived protein Gp49-like (DUF891): YPO_RS05325, YPO_RS06425, YPO_RS06430, YPO_RS10400, YPO_RS12595, YPO_RS12600
Mixed, incl. DNA topoisomerase type II (double strand cut, ATP-hydrolyzing) activity, and Regulation of DNA metabolic process: nfxD, parC, gyrA, mfd, ychF, pth, ttcA, ybcJ, hda, recR, YPO_RS16545, rdgC, yacG, acrB-2, recF, dnaN, dnaA, rnpA, thdF, gidB, gidA
Mixed, incl. Sel1-like repeats., and 6-O-methylguanine DNA methyltransferase, DNA binding domain: trhA, YPO_RS05440, YPO_RS10940, YPO_RS11685, YPO_RS11695, YPO_RS14995, YPO_RS16640
Mixed, incl. DNA topoisomerase type II (double strand cut, ATP-hydrolyzing) activity, and Regulation of DNA metabolic process: nfxD, parC, gyrA, ybcJ, hda, rdgC, yacG, acrB-2, recF, dnaN, dnaA, rnpA, thdF, gidB, gidA
Mixed, incl. Fic/DOC family, and CBS domain: YPO_RS03220, YPO_RS05295, YPO_RS05300, YPO_RS05305, YPO_RS05310, YPO_RS07140, YPO_RS08250, YPO_RS08255, YPO1464, yoaE, YPO_RS10230, YPO_RS10235, rhuM
Mixed, incl. Fic/DOC family, and Winged helix DNA-binding domain superfamily: YPO_RS05295, YPO_RS05300, YPO_RS05305, YPO_RS05310, YPO_RS10230, YPO_RS10235, rhuM
Mixed, incl. CBS domain, and Fic/DOC family: YPO_RS03220, YPO_RS07140, YPO_RS08250, YPO_RS08255, yoaE
DNA replication initiation, and RecF/RecN/SMC, N-terminal: ybcJ, hda, recF, dnaN, dnaA
Mostly uncharacterized, incl. Endoribonuclease L-PSP, and Bacterial self-protective colicin-like immunity: YPO_RS04100, YPO_RS04105, YPO_RS04110, YPO0626, YPO_RS04120, YPO_RS04125, YPO_RS05260, YPO0868, YPO_RS05265, YPO_RS05270, YPO_RS05275, YPO_RS05280, YPO1618, YPO_RS09085, YPO_RS09090, y1062-6, YPO_RS22565, YPO_RS16305, YPO3067, YPO_RS20275, YPO_RS20280
Mixed, incl. Endoribonuclease L-PSP, and YheO-like PAS domain: YPO_RS04100, YPO_RS04105, YPO_RS04110, YPO0626, YPO_RS04120, YPO_RS04125, YPO_RS22565, YPO_RS16305, YPO3067, YPO_RS20275, YPO_RS20280
Endoribonuclease L-PSP, and YheO-like PAS domain: YPO_RS04100, YPO_RS04105, YPO0626, YPO_RS04120, YPO_RS04125
Mixed, incl. Bacterial self-protective colicin-like immunity, and Amino sugar and nucleotide sugar metabolism: YPO_RS05260, YPO0868, YPO_RS05265, YPO_RS05270, YPO_RS05275, YPO_RS05280
Mostly uncharacterized, incl. NUDIX hydrolase, and Type II secretion system pilotin lipoprotein (PulS_OutS): YPO_RS04960, YPO_RS04965, gspS, YPO_RS05035, YPO_RS07465, psaE, psaF, cadR, YPO_RS09440, YPO_RS15920, YPO_RS15925
Mixed, incl. Type II secretion system pilotin lipoprotein (PulS_OutS), and Amino acid permease: YPO_RS04960, YPO_RS04965, gspS, YPO_RS05035, cadR
Mostly uncharacterized, incl. Pfam phage integrase family, and Metalloendopeptidase activity: YPO_RS03125, YPO_RS05315, int, xerD, fldB, YPO_RS06435, YPO_RS06440, YPO1091, YPO_RS22085, YPO_RS06455, YPO1094, YPO_RS06460, YPO_RS10495, YPO1903, YPO_RS10500, YPO1905a, YPO1905, int-2, mepM, YPO_RS11620, YPO_RS11630, YPO2128, clcB, YPO_RS12355, YPO_RS12360, YPO_RS12365, YPO_RS12370, YPO_RS12375, YPO_RS12385, YPO_RS12380, YPO_RS12390, YPO_RS12395, YPO_RS12400, YPO_RS12405, YPO_RS12415, YPO2384, YPO_RS12915, YPO_RS22550, YPO_RS13775, YPO2565, trp1400A, intA-2, ypmt1.57c-29, y1093-30, mepA, yfcA, YPO_RS14765, YPO3214, YPO_RS17000, YPO3217, intB, YPO_RS21280, YPO_RS21285, YPO_RS21380, tnpA-2
Mixed, incl. Pantothenate and CoA biosynthesis, and Metalloendopeptidase activity: YPO_RS03125, YPO_RS05315, int, YPO_RS06435, YPO_RS06440, YPO1091, YPO_RS22085, YPO_RS06455, YPO1094, YPO_RS06460, YPO_RS10495, YPO1903, YPO_RS10500, YPO1905a, YPO1905, int-2, mepM, YPO_RS11620, YPO_RS11630, YPO2128, YPO2384, YPO_RS12915, trp1400A, intA-2, ypmt1.57c-29, y1093-30, mepA, yfcA, YPO_RS14765, intB, YPO_RS21280, YPO_RS21285
Mixed, incl. Pfam phage integrase family, and Metalloendopeptidase activity: YPO_RS03125, YPO_RS05315, int, YPO_RS06435, YPO_RS06440, YPO1091, YPO_RS22085, YPO_RS06455, YPO1094, YPO_RS06460, YPO_RS10495, YPO1903, YPO_RS10500, YPO1905a, YPO1905, int-2, mepM, trp1400A, intA-2, ypmt1.57c-29, y1093-30, mepA, yfcA, YPO_RS14765, intB, YPO_RS21280, YPO_RS21285
Mixed, incl. Pfam phage integrase family, and Prophage CP4-57 regulatory protein (AlpA): YPO_RS05315, int, YPO_RS10495, YPO1903, YPO_RS10500, YPO1905a, YPO1905, int-2, intB, YPO_RS21280, YPO_RS21285
Pfam phage integrase family, and Prophage CP4-57 regulatory protein (AlpA): YPO_RS05315, int, YPO_RS10500, int-2, intB
Mixed, incl. Metalloendopeptidase activity, and Ash protein family: YPO_RS03125, YPO_RS06435, YPO_RS06440, YPO1091, YPO_RS22085, YPO_RS06455, YPO1094, YPO_RS06460, mepM, mepA, yfcA, YPO_RS14765
Mixed, incl. Ash protein family, and Zinc-binding domain of primase-helicase: YPO_RS06435, YPO_RS06440, YPO1091, YPO_RS22085, YPO_RS06455, YPO1094
Mixed, incl. Peptidase M23, and Translation elongation factor activity: YPO_RS03125, mepM, mepA, yfcA, YPO_RS14765
Mixed, incl. BRO family, N-terminal domain, and Papain-like cysteine peptidase superfamily: YPO_RS11620, YPO_RS11630, YPO2128, YPO2384, YPO_RS12915
Mostly uncharacterized, incl. DNA integration, and Chloride channel, core: xerD, fldB, clcB, YPO_RS12355, YPO_RS12360, YPO_RS12365, YPO_RS12370, YPO_RS12375, YPO_RS12385, YPO_RS12380, YPO_RS12390, YPO_RS12395, YPO_RS12400, YPO_RS12405, YPO_RS12415, YPO_RS22550, YPO_RS13775, YPO2565, YPO3214, YPO_RS17000, YPO3217, YPO_RS21380, tnpA-2
Mostly uncharacterized, incl. Cro/C1-type helix-turn-helix domain, and Type II/III secretion system: YPO_RS12355, YPO_RS12360, YPO_RS12365, YPO_RS12370, YPO_RS12375, YPO_RS12385, YPO_RS12380, YPO_RS12390, YPO_RS12395, YPO_RS12400, YPO_RS12405, YPO_RS12415
Mixed, incl. Type II/III secretion system, and Ascorbate and aldarate metabolism: YPO_RS12370, YPO_RS12375, YPO_RS12380, YPO_RS12390, YPO_RS12395, YPO_RS12400, YPO_RS12405
Mixed, incl. TrkA-C domain, and Transposase activity: YPO_RS22550, YPO_RS13775, YPO2565, YPO_RS21380, tnpA-2
DNA topoisomerase type II (double strand cut, ATP-hydrolyzing) activity: nfxD, parC, gyrA, yacG, acrB-2
Mixed, incl. MarC family integral membrane protein, and Telomere recombination: YPO_RS11900, YPO2209, YPO2210, trpH, YPO_RS12060, YPO_RS13190, marC, YPO_RS16790, YPO_RS20840, YPO_RS20845, YPO_RS22780, yhgN
Mixed, incl. MarC family integral membrane protein: YPO_RS11900, YPO_RS13190, marC, YPO_RS20840, YPO_RS20845, YPO_RS22780, yhgN
Mixed, incl. Telomere recombination, and DNA polymerase alpha chain like domain: YPO2209, YPO2210, trpH, YPO_RS12060, YPO_RS16790
Biosynthesis of siderophore group nonribosomal peptides, and Nickel cation binding: YPO_RS03325, YPO0473, b0028, b0027, YPO0478, tnp-6, tnp-11, tnp-12, tnp-13, YPO_RS05975, pepT, YPO_RS06780, tnp-17, tnp-18, urtA, urtB, urtC, urtD, urtE, tnp-19, tnp-21, tnp-24, tnp-26, tnp-27, tnp-29, tnp-30, tnp-31, tnp-34, tnp-36, tnp-37, ureA, ureB, ureC, ureE, ureF, ureG, ureD, YPO_RS14330, lepA, tnp-39, tnp-40, tnp-41, tnp-42, tnp-44, tnp-47, tnp-50, tnp-51, tnp-52, tnp-54, tnp-55, tnp-58, tnp-59, tnp-61, YPO_RS20095, livF, livG, livM, livH, livJ, tnp-63
Mixed, incl. Biosynthesis of siderophore group nonribosomal peptides, and Nickel cation binding: YPO_RS03325, YPO0473, b0028, b0027, YPO0478, tnp-6, YPO_RS05975, pepT, YPO_RS06780, urtA, urtB, urtC, urtD, urtE, tnp-21, tnp-24, tnp-26, tnp-27, tnp-29, tnp-30, tnp-31, tnp-34, tnp-36, tnp-37, ureA, ureB, ureC, ureE, ureF, ureG, ureD, YPO_RS14330, lepA, tnp-39, tnp-40, tnp-41, tnp-42, tnp-44, tnp-47, tnp-50, tnp-51, tnp-52, tnp-54, tnp-55, tnp-58, tnp-59, tnp-61, YPO_RS20095, livF, livG, livM, livH, livJ, tnp-63
Mixed, incl. Biosynthesis of siderophore group nonribosomal peptides, and Nickel cation binding: YPO_RS03325, YPO0473, b0028, b0027, YPO0478, tnp-6, YPO_RS05975, pepT, YPO_RS06780, urtA, urtB, urtC, urtD, urtE, tnp-30, tnp-31, tnp-34, tnp-36, tnp-37, ureA, ureB, ureC, ureE, ureF, ureG, ureD, YPO_RS14330, lepA, tnp-39, tnp-40, tnp-41, tnp-42, tnp-44, tnp-47, tnp-50, tnp-51, tnp-52, tnp-54, tnp-55, tnp-58, tnp-59, tnp-61, YPO_RS20095, livF, livG, livM, livH, livJ, tnp-63
Mixed, incl. Biosynthesis of siderophore group nonribosomal peptides, and Nickel cation binding: YPO_RS03325, YPO0473, b0028, b0027, YPO0478, tnp-6, YPO_RS05975, pepT, YPO_RS06780, urtA, urtB, urtC, urtD, urtE, ureA, ureB, ureC, ureE, ureF, ureG, ureD, YPO_RS14330, lepA, tnp-39, tnp-40, tnp-41, tnp-42, tnp-44, tnp-47, tnp-50, tnp-51, tnp-52, tnp-54, tnp-55, tnp-58, tnp-59, tnp-61, YPO_RS20095, livF, livG, livM, livH, livJ, tnp-63
Mixed, incl. Nickel cation binding, and Biosynthesis of siderophore group nonribosomal peptides: YPO_RS03325, YPO0473, b0028, b0027, YPO0478, tnp-6, YPO_RS05975, pepT, YPO_RS06780, urtA, urtB, urtC, urtD, urtE, ureA, ureB, ureC, ureE, ureF, ureG, ureD, YPO_RS14330, lepA, tnp-40, tnp-41, tnp-42, tnp-47, tnp-50, tnp-51, tnp-54, tnp-55, tnp-58, tnp-59, YPO_RS20095, livF, livG, livM, livH, livJ
Mixed, incl. Nickel cation binding, and Branched-chain amino acid transport: YPO_RS03325, YPO0473, b0028, b0027, YPO0478, tnp-6, YPO_RS05975, pepT, YPO_RS06780, urtA, urtB, urtC, urtD, urtE, ureA, ureB, ureC, ureE, ureF, ureG, ureD, YPO_RS14330, lepA, tnp-41, tnp-47, tnp-50, tnp-58, tnp-59, YPO_RS20095, livF, livG, livM, livH, livJ
